Spermidine biosynthesis in Dictyoglomus turgidum DSM 6724

Class: Amine and polyamine biosynthesis. Proteins placed by automatic annotation (unreviewed entries).

Sub-pathway: spermidine from putrescine
Step 1 of 1: spermidine synthase (EC 2.5.1.16); thermospermine synthase (EC 2.5.1.79). Genes: speE (Dtur_1395, B8E0T2), speE (Dtur_1460, B8E0Z7)
  S-adenosyl 3-(methylsulfanyl)propylamine + putrescine = S-methyl-5'-thioadenosine + spermidine + H(+) [RHEA:12721]
  S-adenosyl 3-(methylsulfanyl)propylamine + spermidine = thermospermine + S-methyl-5'-thioadenosine + H(+) [RHEA:30515]
